Pathway: Ribosome - Belliella baltica
KEGG pathway bbd03010
Organism: Belliella baltica (Prokaryotes > Bacteria > Bacteroidota > Belliella)
The steps and any description are KEGG's general ones. This genome's genes are matched to them by orthology.
Class: Genetic Information Processing > Translation

Genes
Belba_3803: ribosomal protein S1 [K02945]
Belba_1873: ribosomal protein S2 [K02967]
Belba_1715: SSU ribosomal protein S3P [K02982]
Belba_1735: SSU ribosomal protein S4P [K02986]
Belba_1726: SSU ribosomal protein S5P [K02988]
Belba_3151: ribosomal protein S6 [K02990]
Belba_1706: ribosomal protein S7, bacterial/organelle [K02992]
Belba_1723: ribosomal protein S8 [K02994]
Belba_1874: ribosomal protein S9 [K02996]
Belba_1708: SSU ribosomal protein S10P [K02946]
Belba_1734: 30S ribosomal protein S11 [K02948]
Belba_1705: ribosomal protein S12, bacterial/organelle [K02950]
Belba_1733: 30S ribosomal protein S13 [K02952]
Belba_1722: ribosomal protein S14 [K02954]
Belba_2739: ribosomal protein S15 [K02956]
Belba_1233: SSU ribosomal protein S16P [K02959]
Belba_1718: 30S ribosomal protein S17 [K02961]
Belba_3152: ribosomal protein S18 [K02963]
Belba_1713: ribosomal protein S19, bacterial/organelle [K02965]
Belba_0027: ribosomal protein S20 [K02968]
Belba_0534: ribosomal protein S21 [K02970]
Belba_1699: ribosomal protein L1 [K02863]
Belba_1712: ribosomal protein L2, bacterial/organellar [K02886]
Belba_1709: 50S ribosomal protein L3, bacterial [K02906]
Belba_1710: LSU ribosomal protein L4P [K02926]
Belba_1721: ribosomal protein L5 [K02931]
Belba_1724: ribosomal protein L6, bacterial type [K02933]
Belba_1701: LSU ribosomal protein L12P [K02935]
Belba_3153: LSU ribosomal protein L9P [K02939]
Belba_1700: ribosomal protein L10 [K02864]
Belba_1698: LSU ribosomal protein L11P [K02867]
Belba_1875: LSU ribosomal protein L13P [K02871]
Belba_1719: LSU ribosomal protein L14P [K02874]
Belba_1728: LSU ribosomal protein L15P [K02876]
Belba_1716: LSU ribosomal protein L16P [K02878]
Belba_1737: LSU ribosomal protein L17P [K02879]
Belba_1725: ribosomal protein L18, bacterial type [K02881]
Belba_1236: ribosomal protein L19 [K02884]
Belba_2735: LSU ribosomal protein L20P [K02887]
Belba_3820: LSU ribosomal protein L21P [K02888]
Belba_1714: LSU ribosomal protein L22P [K02890]
Belba_1711: ribosomal protein L23 [K02892]
Belba_1720: ribosomal protein L24, bacterial/organelle [K02895]
Belba_1966: LSU ribosomal protein L25P [K02897]
Belba_3821: ribosomal protein L27 [K02899]
Belba_0218: LSU ribosomal protein L28P [K02902]
Belba_1717: ribosomal protein L29 [K02904]
Belba_1727: LSU ribosomal protein L30P [K02907]
Belba_0310: LSU ribosomal protein L31P [K02909]
Belba_2434: LSU ribosomal protein L32P [K02911]
Belba_0217: ribosomal protein L33 [K02913]
Belba_1807: ribosomal protein L34, bacterial type [K02914]
Belba_2734: LSU ribosomal protein L35P [K02916]
Belba_1732: ribosomal protein L36, bacterial type [K02919]
Belba_1942: 16S ribosomal RNA [K01977]
Belba_1812: 16S ribosomal RNA [K01977]
Belba_1824: 16S ribosomal RNA [K01977]
Belba_1919: 16S ribosomal RNA [K01977]
Belba_1943: 23S ribosomal RNA [K01980]
Belba_1920: 23S ribosomal RNA [K01980]
Belba_1815: 23S ribosomal RNA [K01980]
Belba_1825: 23S ribosomal RNA [K01980]
Belba_1816: 5S ribosomal RNA [K01985]
Belba_1826: 5S ribosomal RNA [K01985]
Belba_1944: 5S ribosomal RNA [K01985]
Belba_1921: 5S ribosomal RNA [K01985]
